Organism: Pseudomonas aeruginosa
Category: Metabolite Pathway / Metabolic
Propagated by homology from PW002044

## Description
Palmitate is synthesized by stepwise condensation of C2 units to a growing acyl chain. Each elongation cycle results in the addition of two carbons to the acyl chain, and consists of four separate reactions. The pathway starts with acetyl-CoA interacting with hydrogen carbonate through an ATP driven acetyl-CoA carboxylase resulting in a phosphate, an ADP , a hydrogen ion and a malonyl-CoA. The latter compound interacts with a holo-[acp] through a malonyl-CoA-ACP transacylase resulting in a CoA and a malonyl-[acp]. This compound interacts with hydrogen ion, acetyl-CoA through a KASIII resulting in a CoA, carbon dioxide and an acetoacetyl-[acp]. The latter compound interacts with a hydrogen ion through a NADPH driven 3-oxoacyl-[acyl-carrier-protein] reductase resulting in an NADP and a (R) 3-Hydroxybutanoyl-[acp](1). This compound is then dehydrated by a 3-hydroxyacyl-[acyl-carrier-protein] dehydratase resulting in the release of water and a crotonyl-[acp](2). The crotonyl-[acp] interacts with a hydrogen ion through a NADH enoyl-[acyl-carrier-protein] reductase(NAD) resulting in NAD and a butyryl-[acp](3). The butyryl-[acp] interacts with a hydrogen ion, a malonyl-[acp] through a KASI resulting in a holo-[acp],carbon dioxide and a 3-oxo-hexanoyl-[acp](4). The 3-oxo-hexanoyl-[acp] interacts with a hydrogen ion through a NADPH driven 3-oxoacyl-[acyl-carrier-protein] reductase resulting in an NADP and a (R) 3-Hydroxyhexanoyl-[acp](1). This compound is then dehydrated by a 3-hydroxyacyl-[acyl-carrier-protein] dehydratase resulting in the release of water and a trans hex-2-enoyl-[acp](2). The trans hex-2-enoyl-[acp] interacts with a hydrogen ion through a NADH enoyl-[acyl-carrier-protein] reductase(NAD) resulting in NAD and a hexanoyl-[acp](3). The hexanoyl-[acp] interacts with a hydrogen ion, a malonyl-[acp] through a KASI resulting in a holo-[acp],carbon dioxide and a 3-oxo-octanoyl-[acp](4). The 3-oxo-octanoyl-[acp] interacts with a hydrogen ion through a NADPH driven 3-oxoacyl-[acyl-carrier-protein] reductase resulting in an NADP and a (R) 3-Hydroxyoctanoyl-[acp](1). This compound is then dehydrated by a 3-hydroxyacyl-[acyl-carrier-protein] dehydratase resulting in the release of water and a trans oct-2-enoyl-[acp](2). The trans oct-2-enoyl-[acp] interacts with a hydrogen ion through a NADH enoyl-[acyl-carrier-protein] reductase(NAD) resulting in NAD and a octanoyl-[acp](3). The octanoyl-[acp] interacts with a hydrogen ion, a malonyl-[acp] through a KASI resulting in a holo-[acp],carbon dioxide and a 3-oxo-decanoyl-[acp](4). The 3-oxo-decanoyl-[acp] interacts with a hydrogen ion through a NADPH driven 3-oxoacyl-[acyl-carrier-protein] reductase resulting in an NADP and a (R) 3-Hydroxydecanoyl-[acp](1). This compound is then dehydrated by a 3-hydroxyacyl-[acyl-carrier-protein] dehydratase resulting in the release of water and a trans-delta2-decenoyl-[acp](2). The a trans-delta2-decenoyl-[acp] interacts with a hydrogen ion through a NADH enoyl-[acyl-carrier-protein] reductase(NAD) resulting in NAD and a decanoyl-[acp](3). The decanoyl-[acp] interacts with a malonyl-[acp] through a KASI resulting in a holo-[acp],carbon dioxide and a 3-oxo-dodecanoyl-[acp](4). The 3-oxo-dodecanoyl-[acp ]interacts with a hydrogen ion through a NADPH driven 3-oxoacyl-[acyl-carrier-protein] reductase resulting in an NADP and a (R) 3-Hydroxydodecanoyl-[acp](1). This compound is then dehydrated by a 3-hydroxyacyl-[acyl-carrier-protein] dehydratase resulting in the release of water and a trans dodec-2-enoyl-[acp](2). The trans dodec-2-enoyl-[acp] interacts with a hydrogen ion through a NADH enoyl-[acyl-carrier-protein] reductase(NAD) resulting in NAD and a dodecanoyl-[acp](3). This compound can either react with water spontaneously resulting in a hydrogen ion, a holo-[acp] and a dodecanoic acid or it interacts with a hydrogen ion, a malonyl-[acp] through a KASI resulting in a holo-[acp],carbon dioxide and a 3-oxo-myristoyl-[acp](4). The 3-oxo-myristoyl-[acp] interacts with a hydrogen ion through a NADPH driven 3-oxoacyl-[acyl-carrier-protein] reductase resulting in an NADP and a (3R) 3-Hydroxymyristoyl-[acp](1). This compound is then dehydrated by a 3-hydroxyacyl-[acyl-carrier-protein] dehydratase resulting in the release of water and a trans tetradec-2-enoyl-[acp](2). This compound interacts with a hydrogen ion, through a NADH-driven KASI resulting in a NAD and a myristoyl-[acp]. Myristoyl-[acp] with a hydrogen ion, a malonyl-[acp] through a KASI resulting in a holo-[acp],carbon dioxide and a 3-oxo-palmitoyl-[acp](4). The 3-oxo-palmitoyl-[acp] interacts with a hydrogen ion through a NADPH driven 3-oxoacyl-[acyl-carrier-protein] reductase resulting in an NADP and a (3R) 3-Hydroxypalmitoyl-[acp](1). This compound is then dehydrated by a 3-hydroxyacyl-[acyl-carrier-protein] dehydratase resulting in the release of water and a trans hexadecenoyl-[acp](2). The trans hexadecenoyl-[acp] interacts with a hydrogen ion through a NADH enoyl-[acyl-carrier-protein] reductase(NAD) resulting in NAD and a palmitoyl-[acp](3). Palmitoyl then reacts with water spontaneously resulting in a hydrogen ion, a holo-[acp] and palmitic acid. No integral membrane protein required for long chain fatty acid uptake has been identified in E. coli. The transport of long chain fatty acids across the cytoplasmic membrane is dependent on fatty acyl-CoA synthetase. An energised membrane is necessary for fatty acid transport and it has been suggested that uncharged fatty acids flip across the inner membrane by diffusion.

## Reactions and transport
1. Hydrogen carbonate + Acetyl-CoA + Adenosine triphosphate => Adenosine diphosphate + Hydrogen Ion + Phosphate + Malonyl-CoA; catalysed by acetyl-CoA carboxylase (accD, accA); EC 6.4.1.2
2. a holo-[acyl-carrier protein] + Malonyl-CoA => Coenzyme A + a malonyl-[acp]; EC 2.3.1.39
3. a malonyl-[acp] + Hydrogen Ion + Acetyl-CoA => Coenzyme A + Carbon dioxide + acetoacetyl-[acp]; catalysed by KASIII; EC 2.3.1.180
4. Hydrogen Ion + acetoacetyl-[acp] + NADPH => (R)-3-hydroxybutanoyl-[acp] + NADP; EC 1.1.1.100
5. (R)-3-hydroxybutanoyl-[acp] => Water + crotonyl-[acp]; catalysed by 3-hydroxyacyl-[acyl-carrier-protein] dehydratase FabZ (fabZ); EC 4.2.1.59
6. NADH + Hydrogen Ion + crotonyl-[acp] => butyryl-[acp] + NAD; catalysed by enoyl-[acyl-carrier-protein] reductase(NAD); EC 1.3.1.9
7. butyryl-[acp] + a malonyl-[acp] + Hydrogen Ion => a holo-[acyl-carrier protein] + Carbon dioxide + 3-oxo-hexanoyl-[acp]; catalysed by KASI (fabB); EC 2.3.1.41
8. Hydrogen Ion + NADPH + 3-oxo-hexanoyl-[acp] => (R)-3-hydroxyhexanoyl-[acp] + NADP; EC 1.1.1.100
9. (R)-3-hydroxyhexanoyl-[acp] => Water + trans hex-2-enoyl-[acp]; catalysed by 3-hydroxyacyl-[acyl-carrier-protein] dehydratase FabZ (fabZ); EC 4.2.1.59
10. NADH + Hydrogen Ion + trans hex-2-enoyl-[acp] => NAD + hexanoyl-[acyl-carrier-protein]; catalysed by enoyl-[acyl-carrier-protein] reductase(NAD); EC 1.3.1.9
11. a malonyl-[acp] + Hydrogen Ion + hexanoyl-[acyl-carrier-protein] => a holo-[acyl-carrier protein] + 3-oxo-octanoyl-[acp] + Carbon dioxide; catalysed by KASI (fabB); EC 2.3.1.41
12. 3-oxo-octanoyl-[acp] + Hydrogen Ion + NADPH => NADP + (R)-3-hydroxyoctanoyl-[acp]; EC 1.1.1.100
13. (R)-3-hydroxyoctanoyl-[acp] => Water + trans oct-2-enoyl-[acp]; catalysed by 3-hydroxy-acyl-[acyl-carrier-protein] dehydratase (fabZ); EC 4.2.1.59
14. NADH + Hydrogen Ion + trans oct-2-enoyl-[acp] => NAD + Octanoyl-[acyl-carrier protein]; catalysed by enoyl-[acyl-carrier-protein] reductase(NAD); EC 1.3.1.9
15. a malonyl-[acp] + Hydrogen Ion + Octanoyl-[acyl-carrier protein] => a holo-[acyl-carrier protein] + 3-oxo-decanoyl-[acp] + Carbon dioxide; catalysed by KASI (fabB); EC 2.3.1.41
16. 3-oxo-decanoyl-[acp] + Hydrogen Ion + NADPH => NADP + an (R)-3-hydroxydecanoyl-[acp]; EC 1.1.1.100
17. an (R)-3-hydroxydecanoyl-[acp] => Water + a trans-Δ2-decenoyl-[acp]; catalysed by 3-hydroxyacyl-[acyl-carrier-protein] dehydratase FabZ (fabZ); EC 4.2.1.59
18. NADH + a trans-Δ2-decenoyl-[acp] + Hydrogen Ion => NAD + decanoyl-[acp]; catalysed by enoyl-[acyl-carrier-protein] reductase(NAD); EC 1.3.1.9
19. a malonyl-[acp] + decanoyl-[acp] => a holo-[acyl-carrier protein] + Carbon dioxide + 3-oxo-dodecanoyl-[acp]; catalysed by KASI (fabB); EC 2.3.1.41
20. Hydrogen Ion + NADPH + 3-oxo-dodecanoyl-[acp] => NADP + (R)-3-hydroxydodecanoyl-[acp]; EC 1.1.1.100
21. (R)-3-hydroxydodecanoyl-[acp] => trans dodec-2-enoyl-[acp] + Water; catalysed by 3-hydroxyacyl-[acyl-carrier-protein] dehydratase FabZ (fabZ); EC 4.2.1.59
22. trans dodec-2-enoyl-[acp] + NADH + Hydrogen Ion => NAD + dodecanoyl-[acp]; catalysed by enoyl-[acyl-carrier-protein] reductase(NAD); EC 1.3.1.9
23. Water + dodecanoyl-[acp] => a holo-[acyl-carrier protein] + Hydrogen Ion + Dodecanoate (N-C12:0)
24. a malonyl-[acp] + Hydrogen Ion + dodecanoyl-[acp] => a holo-[acyl-carrier protein] + Carbon dioxide + 3-oxo-myristoyl-[acp]; catalysed by KASI (fabB); EC 2.3.1.41
25. Hydrogen Ion + NADPH + 3-oxo-myristoyl-[acp] => NADP + (3R)-3-hydroxymyristoyl-[acp]; EC 1.1.1.100
26. (3R)-3-hydroxymyristoyl-[acp] => Water + trans tetradec-2-enoyl-[acp]; catalysed by 3-hydroxy-acyl-[acyl-carrier-protein] dehydratase (fabZ); EC 4.2.1.59
27. NADH + Hydrogen Ion + trans tetradec-2-enoyl-[acp] => NAD + myristoyl-[acp]; catalysed by KASI (fabB); EC 2.3.1.41
28. a malonyl-[acp] + Hydrogen Ion + myristoyl-[acp] => 3-oxo-palmitoyl-[acp] + a holo-[acyl-carrier protein] + Carbon dioxide; catalysed by KASI (fabB); EC 2.3.1.41
29. 3-oxo-palmitoyl-[acp] + Hydrogen Ion + NADPH => NADP + (R)-3-hydroxypalmitoyl-[acp]; EC 1.1.1.100
30. (R)-3-hydroxypalmitoyl-[acp] => Water + trans hexadecenoyl-[acp]; catalysed by 3-hydroxyacyl-[acyl-carrier-protein] dehydratase FabZ (fabZ); EC 4.2.1.59
31. NADH + Hydrogen Ion + trans hexadecenoyl-[acp] => NAD + palmitoyl-[acp]; catalysed by enoyl-[acyl-carrier-protein] reductase(NAD); EC 1.3.1.9
32. Water + palmitoyl-[acp] => a holo-[acyl-carrier protein] + Palmitic acid + Hydrogen Ion
33. Transport: Palmitic acid [Periplasmic Space] => Palmitic acid [Cytosol]
34. Transport: Palmitic acid [Extracellular Space] => Palmitic acid [Periplasmic Space]

## Linked pathways
Glycolysis and Pyruvate Dehydrogenase (SMP0000807) via Acetyl-CoA; Lipoic Acid Metabolism (SMP0000793) via Octanoyl-[acyl-carrier protein]

## Proteins
3-hydroxyacyl-[acyl-carrier-protein] dehydratase FabZ (fabZ, A6V1E3); 3-oxoacyl-[acyl-carrier-protein] synthase 1 (fabB, Q02K94); Acetyl-coenzyme A carboxylase carboxyl transferase subunit beta (accD, A6V2W2); Acetyl-coenzyme A carboxylase carboxyl transferase subunit alpha (accA, B7V7U9); trans dodec-2-enoyl-[acp]; trans tetradec-2-enoyl-[acp]; trans hexadecenoyl-[acp]; palmitoyl-[acp]; trans oct-2-enoyl-[acp]; trans hex-2-enoyl-[acp]; (R)-3-hydroxydodecanoyl-[acp]; (3R)-3-hydroxymyristoyl-[acp]; hexanoyl-[acyl-carrier-protein]; myristoyl-[acp]; Octanoyl-[acyl-carrier protein]; (R)-3-hydroxybutanoyl-[acp]; crotonyl-[acp]; decanoyl-[acp]; dodecanoyl-[acp]; butyryl-[acp]; a trans-Δ2-decenoyl-[acp]; acetoacetyl-[acp]; an (R)-3-hydroxydecanoyl-[acp]; 3-oxo-palmitoyl-[acp]; 3-oxo-decanoyl-[acp]; 3-oxo-dodecanoyl-[acp]; 3-oxo-hexanoyl-[acp]; 3-oxo-myristoyl-[acp]; 3-oxo-octanoyl-[acp]; (R)-3-hydroxyhexanoyl-[acp]; (R)-3-hydroxyoctanoyl-[acp]; (R)-3-hydroxypalmitoyl-[acp]

## Metabolites
Acetyl-CoA; Adenosine diphosphate; Adenosine triphosphate; Carbon dioxide; Coenzyme A; Dodecanoate (N-C12:0); Hydrogen Ion; Hydrogen carbonate; Malonyl-CoA; NAD; NADH; NADP; NADPH; Octanoyl-[acyl-carrier protein]; Palmitic acid; Phosphate; Water; a holo-[acyl-carrier protein]; a malonyl-[acp]

## References
PMID 10984043, PMID 15066985, PMID 11145267

Pathway: Palmitate Biosynthesis 2 (SMP0122231, PW123539)